MapMan bin: Protein modification > glycosylation > O-linked glycosylation
Species: Dioscorea dumetorum
Database: MapMan bin assignment (PLAZA 5.0)
Identifier: 18.1.2
Parent bin: Protein modification > glycosylation
Child terms with annotated genes: Protein modification > glycosylation > O-linked glycosylation > hydroxyproline O-linked glycosylation (19); Protein modification > glycosylation > O-linked glycosylation > serine/threonine O-linked glycosylation (8)

Protein modification > glycosylation > O-linked glycosylation > hydroxyproline O-linked glycosylation (19):
DDU015G0003, DDU024G0002, DDU221G0007, DDU256G0407, DDU272G0575, DDU273G0174, DDU314G0482, DDU321G0008, DDU361G0017, DDU394G0040, DDU430G0162, DDU436G0013, DDU506G0293, DDU509G0127, DDU565G0096, DDU613G0279, DDU693G0590, DDU693G0658, DDU801G0045

Protein modification > glycosylation > O-linked glycosylation > serine/threonine O-linked glycosylation (8):
DDU049G0092, DDU479G0071, DDU778G0010, DDU272G0107, DDU305G0029, DDU553G0011, DDU556G1348, DDU556G0618
